EMBL GEMs Agrococcus baldri IAM 15147: Lysine metabolism
Organism: Agrococcus baldri IAM 15147
6 reactions and 6 genes.
The model file names no subsystems; reactions are grouped by the subsystem or pathway that their identifiers have in BiGG, VMH, KEGG or MetaCyc, so a group may be only a fragment of its pathway.

- L-Lysine + O2 => CO2 + H+ + H2O + 5-Aminopentanamide in the cytosol. Lysine oxygenase (EC 1.13.12.2), no gene assigned.
- H2O + 5-Aminopentanamide => 5-Aminopentanoate + Ammonia in the cytosol. APENTAMAH (EC 3.5.1.30), encoded by WP_092919060.1.
- 2-Oxoglutarate + 5-Aminopentanoate <=> L-Glutamate + 5-Oxopentanoate in the cytosol. 5-aminopentanoate:2-oxoglutarate aminotransferase (EC 2.6.1.48), encoded by WP_092915110.1.
- H2O + Nicotinamide adenine dinucleotide + 5-Oxopentanoate => 2 H+ + Nicotinamide adenine dinucleotide - reduced + Glutarate in the cytosol. Glutarate-semialdehyde:NAD+ oxidoreductase (EC 1.2.1.20), encoded by WP_072314408.1 or WP_092916074.1 or WP_092919893.1.
- ATP + Coenzyme A + Glutarate => ADP + Phosphate + Glutaryl-CoA in the cytosol. Glutaryl-CoA synthetase (EC 6.2.1.6), no gene assigned.
- Flavin adenine dinucleotide oxidized + H+ + Glutaryl-CoA => Crotonoyl-CoA + CO2 + Flavin adenine dinucleotide reduced in the cytosol. Glutaryl-CoA dehydrogenase (citosol) (EC 1.3.99.7), encoded by WP_092915394.1.

Genes: WP_092919060.1, WP_092915110.1, WP_092915394.1, WP_072314408.1, WP_092916074.1, WP_092919893.1